7-cyano-7-deazaguanine biosynthesis in Vibrio celticus

Class: Purine metabolism. Proteins placed by automatic annotation (unreviewed entries).

Member: 6-carboxytetrahydropterin synthase (EC 4.1.2.50). Genes: VCE7224_02090 (A0A1C3JE28)
  7,8-dihydroneopterin 3'-triphosphate + H2O = 6-carboxy-5,6,7,8-tetrahydropterin + triphosphate + acetaldehyde + 2 H(+) [RHEA:27966]
Member: 7-carboxy-7-deazaguanine synthase (EC 4.3.99.3). Genes: queE (VCE7224_03203, A0A1C3JH26)
  6-carboxy-5,6,7,8-tetrahydropterin + H(+) = 7-carboxy-7-carbaguanine + NH4(+) [RHEA:27974]
Member: 7-cyano-7-deazaguanine synthase (EC 6.3.4.20). Genes: queC (VCE7224_03202, A0A1C3JGW3)
  7-carboxy-7-carbaguanine + NH4(+) + 2 ATP = 7-cyano-7-carbaguanine + 2 AMP + 2 diphosphate + 2 H(+) [RHEA:27982]
